Pathway: Inositol phosphate metabolism - Gardnerella piotii
KEGG pathway gpt00562
Organism: Gardnerella piotii (Prokaryotes > Bacteria > Actinomycetota > Gardnerella)
Genes are placed on KEGG's reference pathway by orthology. The organism may not use every step.
Only part of this genome's gene assignments is listed here.
Class: Metabolism > Carbohydrate metabolism

[Reactions]
1D-myo-Inositol 3-phosphate => myo-Inositol. 1D-myo-Inositol 3-phosphate + H2O <=> myo-Inositol + Orthophosphate (R01187, EC 3.1.3.25). Catalysed by myo-inositol-1(or 4)-monophosphatase: K9E43_00115.
Inositol 1-phosphate => myo-Inositol. Inositol 1-phosphate + H2O <=> myo-Inositol + Orthophosphate (R01185, EC 3.1.3.25). Catalysed by myo-inositol-1(or 4)-monophosphatase: K9E43_00115.
Glycerone phosphate => D-Glyceraldehyde 3-phosphate. D-Glyceraldehyde 3-phosphate <=> Glycerone phosphate (R01015, EC 5.3.1.1). Catalysed by triosephosphate isomerase (TIM): tpiA (K9E43_00025).
myo-Inositol 4-phosphate => myo-Inositol. myo-Inositol 4-phosphate + H2O <=> myo-Inositol + Orthophosphate (R01186, EC 3.1.3.25). Catalysed by myo-inositol-1(or 4)-monophosphatase: K9E43_00115.
D-Glucose 6-phosphate <=> 1D-myo-Inositol 3-phosphate (R07324, EC 5.5.1.4). Catalysed by myo-inositol-1-phosphate synthase: K9E43_02680.
